L-phenylalanine degradation in Chryseobacterium glaciei

Class: Amino-acid degradation. Proteins placed by automatic annotation (unreviewed entries).

Other members. Genes: A0O34_03825 (A0A172XS68)
